brassinosteroid biosynthesis II

Organism: Carica papaya
Source: PapayaCyc enzyme list, placed on PMN pathways by enzyme name (computationally predicted pathway/genome database)

Identifier: PWY-2582
Synonyms: brassinosteroid biosynthesis - C-22 oxidation branch
Pathway class: Brassinosteroid Biosynthesis
Part of: superpathway of C28 brassinosteroid biosynthesis
Linked pathways: 6-deoxotyphasterol -> brassinosteroid biosynthesis I
Evidence in the reference record: experimental
References: PMID 10377996, 12376657, 17138693

Summary (from the reference record of this pathway):
Brassinosteroids are steroidal hormones that regulate the growth and development of plants. Brassinosteroids are C27, C28 and C29 steroids depending on their C-24 alkyl substituents. More than 50 free, naturally occurring brassinosteroids have been identified in plants, of which brassinolide (BL) is the most biologically active C28, and together with its C28 congeners, is distributed widely in the plant kingdom [PMID 15012241]. The biosynthesis pathway of brassinolide was initially elucidated using cultured Catharanthus roseus cells. Extensive metabolic studies suggested parallel-branched brassinolide pathways, namely the early and late C-6 oxidation pathways [PMID 14502988]. It has been proposed that the late C-6 oxidation pathway plays a predominant role in the light, whereas the early C-6 oxidation pathway is dominant in the dark (see brassinosteroid biosynthesis I) [PMID 10982435]. Recent studies suggest that there is a crosstalk between these parallel pathways, implying that they are not totally autonomous. The operation of an early C-22 oxidation branch of the brassinosteroid biosynthetic pathway has also been demonstrated [PMID 12376657]. The existence of this alternative biosynthesis branch has been postulated from the study of the Arabidopsis thaliana sax1 and det2 mutants. This novel bypass pathway is composed of C22-hydroxylated compounds. The sax1 phenotype could be rescued by application of synthetic 22α-hydroxy-campest-4-en-3-one and 22α-hydroxy-5α-campestan-3-one. These compounds have since been detected in planta [PMID 12376657, 11489171]. This C22α-hydroxy pathway seems to be active in the dark as, under those conditions, its compounds can also phenotypically restore dwf4 and det2 [PMID 10377996]. The Arabidopsis DWF4 which encodes a CYP90B1 monooxygenase was subsequently cloned. In vitro kinetic analysis showed that the Km value for campesterol was 9 times lower than that for campestanol, and that the catalytic efficiency (Kcat/Km) for campesterol was 325 times higher than that for campestanol [PMID 16460510]. In Arabidopsis seedlings, the concentration of campesterol was found to be 58 times higher than that of campestanol. Taken together it suggests that campesterol is the major substrate of CYP90B1 and that the C-22 hydroxylation branch is the main route of brassinosteroid biosynthesis in plants (at least in Arabidopsis) [PMID 16460510]. Additional shortcuts by C-23 hydroxylation have also been detected recently [PMID 17138693].

Reaction steps:
1. campesterol => campest-4-en-3β-ol (EC 5.3.3.1; RXN-709)
   no enzyme is linked to this step in the database
2. campest-4-en-3β-ol + NAD+ => campest-4-en-3-one + NADH + H+ (EC 1.1.1.357; RXN-710)
   no enzyme is linked to this step in the database
3. H+ + campest-4-en-3-one + dioxygen + NADPH => (22α)-hydroxy-campest-4-en-3-one + H2O + NADP+ (EC 1.14.13; RXN-4231)
   enzyme: campest-4-en-3-one hydroxylase, encoded by EVM.TU.SUPERCONTIG_6.104, EVM.TU.SUPERCONTIG_130.65, EVM.TU.SUPERCONTIG_136.73
4. H+ + campesterol + dioxygen + NADPH => (22α)-hydroxy-campesterol + H2O + NADP+ (EC 1.14.13; RXN-4225)
   enzyme: campesterol,NADPH:oxygen oxidoreductase, encoded by EVM.TU.SUPERCONTIG_6.104, EVM.TU.SUPERCONTIG_130.65, EVM.TU.SUPERCONTIG_136.73
5. (22α)-hydroxy-campesterol + an oxidized electron carrier => (22α)-hydroxy-campest-4-en-3-one + a reduced two electron carrier (EC 1.1.99; RXN-4226)
   no enzyme is linked to this step in the database
6. H+ + (22α)-hydroxy-campest-4-en-3-one + NADPH => (22S,24R)-22-hydroxy-5α-ergostan-3-one + NADP+ (EC 1.3.1; RXN-4229)
   no enzyme is linked to this step in the database
   follows step 3
7. H+ + campest-4-en-3-one + NADPH => (5α)-campestan-3-one + NADP+ (EC 1.3.1; RXN-711)
   no enzyme is linked to this step in the database
   follows step 2
8. H+ + (5α)-campestan-3-one + dioxygen + NADPH => (22S,24R)-22-hydroxy-5α-ergostan-3-one + H2O + NADP+ (EC 1.14.13; RXN-4230)
   no enzyme is linked to this step in the database
9. (22S,24R)-22-hydroxy-5α-ergostan-3-one + a reduced two electron carrier => 6-deoxocathasterone + an oxidized electron carrier (EC 1.1; RXN-4228)
   no enzyme is linked to this step in the database
   follows step 6
10. (5α)-campestan-3-one + a reduced two electron carrier => campestanol + an oxidized electron carrier (EC 1.1; RXN-712)
   no enzyme is linked to this step in the database
   follows step 7
11. H+ + campestanol + dioxygen + NADPH => 6-deoxocathasterone + H2O + NADP+ (EC 1.14.13; RXN-773)
   enzyme: campestanol hydroxylase, encoded by EVM.TU.SUPERCONTIG_6.104, EVM.TU.SUPERCONTIG_130.65, EVM.TU.SUPERCONTIG_136.73
12. 6-deoxocathasterone + dioxygen + a reduced two electron carrier => 6-deoxoteasterone + H2O + an oxidized electron carrier (EC 1.14.99; RXN-774)
   enzyme: 6-deoxocathasterone hydroxylase, encoded by EVM.TU.SUPERCONTIG_19.182
   follows step 9
13. 6-deoxoteasterone + an oxidized electron carrier => 3-dehydro-6-deoxoteasterone + a reduced two electron carrier (EC 1.1; RXN-775)
   no enzyme is linked to this step in the database
14. (22S,24R)-22-hydroxy-5α-ergostan-3-one + dioxygen + NADPH + H+ => 3-dehydro-6-deoxoteasterone + NADP+ + H2O (EC 1.14.13.112; RXN-11101)
   enzyme: (22S)-22-hydroxy-5alpha-campestan-3-one C-23 hydroxylase, encoded by EVM.TU.SUPERCONTIG_25.63, EVM.TU.SUPERCONTIG_25.64, EVM.TU.SUPERCONTIG_6.188
   follows step 6
15. H+ + (22α)-hydroxy-campest-4-en-3-one + NADPH + dioxygen => (22R,23R)-22,23-dihydroxy-campest-4-en-3-one + NADP+ + H2O (EC 1.14.13; RXN-11530)
   enzyme: (22S)-22-hydroxy-campest-4-en-3-one C-23 hydroxylase, encoded by EVM.TU.SUPERCONTIG_25.63, EVM.TU.SUPERCONTIG_25.64, EVM.TU.SUPERCONTIG_6.188
   follows step 5
16. H+ + (22α)-hydroxy-campesterol + NADPH + dioxygen => (22R,23R)-22,23-dihydroxycampesterol + NADP+ + H2O (EC 1.14.13; RXN-11529)
   enzyme: (22S)-22-hydroxy-campesterol C-23 hydroxylase, encoded by EVM.TU.SUPERCONTIG_25.63, EVM.TU.SUPERCONTIG_25.64, EVM.TU.SUPERCONTIG_6.188
   follows step 4
17. (22R,23R)-22,23-dihydroxycampesterol + an oxidized electron carrier => (22R,23R)-22,23-dihydroxy-campest-4-en-3-one + a reduced two electron carrier (EC 1.1.99; RXN-11533)
   no enzyme is linked to this step in the database
18. (22R,23R)-22,23-dihydroxy-campest-4-en-3-one + a reduced two electron carrier => 3-dehydro-6-deoxoteasterone + an oxidized electron carrier (EC 1.1; RXN-11534)
   no enzyme is linked to this step in the database
   follows step 15
19. 3-dehydro-6-deoxoteasterone + a reduced two electron carrier => 6-deoxotyphasterol + an oxidized electron carrier (EC 1.1; RXN-776)
   no enzyme is linked to this step in the database
   follows step 14, 13
20. a reduced two electron carrier + (22S,24R)-22-hydroxy-5α-ergostan-3-one => 3-epi-6-deoxocathasterone + an oxidized electron carrier (EC 1.1.99; RXN-11532)
   no enzyme is linked to this step in the database
   follows step 6
21. H+ + 3-epi-6-deoxocathasterone + NADPH + dioxygen => 6-deoxotyphasterol + NADP+ + H2O (EC 1.14.13; RXN-11531)
   enzyme: 3-epi-6-deoxocathasterone C-23 hydroxylase, encoded by EVM.TU.SUPERCONTIG_25.63, EVM.TU.SUPERCONTIG_25.64, EVM.TU.SUPERCONTIG_6.188

Genes (7): EVM.TU.SUPERCONTIG_6.104, EVM.TU.SUPERCONTIG_130.65, EVM.TU.SUPERCONTIG_136.73, EVM.TU.SUPERCONTIG_19.182, EVM.TU.SUPERCONTIG_25.63, EVM.TU.SUPERCONTIG_25.64, EVM.TU.SUPERCONTIG_6.188
